Menaquinone biosynthesis in Limnoglobus roseus PX52

Genome GCF_008254045.1 (Planctomycetota); 6 of 12 orthologous groups present.

- MenH, 2-succinyl-6-hydroxy-2,4-cyclohexadiene-1-carboxylate synthase (COG0596; EC 4.2.99.20): PX52LOC_RS01615 (WP_149108440.1, 288 aa), PX52LOC_RS03290 (WP_149108744.1, 269 aa), PX52LOC_RS05800 (WP_149109204.1, 301 aa), PX52LOC_RS06555 (WP_149109331.1, 258 aa), PX52LOC_RS11600 (WP_149110254.1, 284 aa), PX52LOC_RS16465 (WP_218575375.1, 441 aa), PX52LOC_RS21875 (WP_149112087.1, 292 aa), PX52LOC_RS27835 (WP_149113147.1, 290 aa), PX52LOC_RS30200 (WP_168219297.1, 247 aa)
- MenE/FadK, O-succinylbenzoic acid-CoA ligase (COG0318; EC 6.2.1.26): PX52LOC_RS07705 (WP_149109541.1, 971 aa), PX52LOC_RS10095 (WP_149109981.1, 577 aa), PX52LOC_RS10540 (WP_149110055.1, 878 aa), PX52LOC_RS25425 (WP_149112720.1, 769 aa)
- FadM, 1,4-dihydroxy-2-naphthoyl-CoA hydrolase (COG0824; EC 3.1.2.28): PX52LOC_RS13175 (WP_149110530.1, 129 aa), PX52LOC_RS19295 (WP_149111628.1, 135 aa)
- MqnA, Chorismate dehydratase (COG1427; EC 4.2.1.151): PX52LOC_RS29255 (WP_149113404.1, 273 aa)
- MtnN, Futalosine hydrolase (COG0775; EC 3.2.2.26): PX52LOC_RS10690 (WP_149110084.1, 221 aa)
- MqnD, 1,4-dihydroxy-6-naphtoate synthase (COG2107; EC 4.1.-.-): PX52LOC_RS01740 (WP_149108463.1, 285 aa)
Not found in this genome: MenF (COG1169), MenD (COG1165), MenC (COG1441), MenB (COG0447), MenA (COG1575), Add (COG1816)
